# Phytohormone action > ethylene

Organism: Tarenaya hassleriana
Source: MapMan bin assignment (PLAZA 5.0)

Phytohormone action > ethylene > biosynthesis (18):
THA.LOC104825862 THA.LOC104809474 THA.LOC104827602 THA.LOC104825987 THA.LOC104818598 THA.LOC104810697 THA.LOC104823373 THA.LOC104806614 THA.LOC104814722 THA.LOC104811738 THA.LOC104817315 THA.LOC104819275 THA.LOC104801008 THA.LOC104825800 THA.LOC104801879 THA.LOC104812086 THA.LOC104824936 THA.LOC104798348

Phytohormone action > ethylene > perception and signal transduction (41):
THA.LOC104798711, THA.LOC104799104, THA.LOC104799250, THA.LOC104800487, THA.LOC104800488, THA.LOC104801091, THA.LOC104802182, THA.LOC104802351, THA.LOC104803531, THA.LOC104803662, THA.LOC104803795, THA.LOC104803838, THA.LOC104804341, THA.LOC104804688, THA.LOC104806374, THA.LOC104808607, THA.LOC104808984, THA.LOC104812154, THA.LOC104813841, THA.LOC104815018, THA.LOC104815275, THA.LOC104816374, THA.LOC104816665, THA.LOC104816962, THA.LOC104816963,
THA.LOC104817476, THA.LOC104818491, THA.LOC104821309, THA.LOC104822239, THA.LOC104822604, THA.LOC104823224, THA.LOC104824179, THA.LOC104824612, THA.LOC104826471, THA.LOC104826472, THA.LOC104826906, THA.LOC104826934, THA.LOC104827290, THA.LOC104827562, THA.LOC104827701, THA.LOC104827702

Identifier: 11.5
Parent bin: Phytohormone action
Child terms with annotated genes: Phytohormone action > ethylene > biosynthesis (18); Phytohormone action > ethylene > perception and signal transduction (41)
